Lipoteichoic acid biosynthesis in Enterococcus pallens ATCC BAA-351

Class: Cell wall biogenesis. Proteins placed by automatic annotation (unreviewed entries).

Member: D-alanine--[D-alanyl-carrier protein] ligase (EC 6.2.1.54). Genes: dltA (UAU_00585, R2QMX8)
  holo-[D-alanyl-carrier protein] + D-alanine + ATP = D-alanyl-[D-alanyl-carrier protein] + AMP + diphosphate [RHEA:55132]
Other members. Genes: UAU_00586 (R2QRV5), UAU_00588 (R2SRM9), dltC (UAU_00587, R2TCG4)
